Glutathione biosynthesis

Organism: Salvia hispanica
Source: Plant Reactome R-SHI-1119483

Inferred computationally, by protein orthology, from the curated rice pathway; names of forms and residue numbers follow that pathway's proteins.

Part of: Cofactor biosyntheses

Steps in order:

Step 1. Glutamate--cysteine ligase
Inputs: L-Cys + L-Glu + ATP
Outputs: gGluCys + Pi + ADP
Takes place in: cytosol
Catalysed by: Homologues of glutamate--cysteine ligase (LOC_OS05G03820.1), glutamate-cysteine ligase activity (EC 6.3.2.2)
Where:
  L-Cys = L-cysteine zwitterion
  L-Glu = L-glutamate(1-)
  gGluCys = L-gamma-glutamyl-L-cysteinate(1-)
  Homologues of glutamate--cysteine ligase (LOC_OS05G03820.1) = any of g9711, g42414
Follows, from another pathway: 5-oxoprolinase (ATP-hydrolysing) (in Gamma-glutamyl cycle)
Followed by: step 2

Step 2. glutathione synthetase
Inputs: gGluCys + ATP + Gly
Outputs: GSH + Pi + ADP
Takes place in: cytosol
Catalysed by: g24400, glutathione synthase activity (EC 6.3.2.3)
Where:
  Gly = glycine zwitterion
  GSH = glutathionate(1-)

Participating genes (3): g24400, g42414, g9711